O-Antigen nucleotide sugar biosynthesis - Taylorella equigenitalis 14/56
KEGG pathway teg00541
Organism: Taylorella equigenitalis 14/56 (Prokaryotes > Bacteria > Betaproteobacteria > Taylorella)
Genes are placed on KEGG's reference pathway by orthology. The organism may not use every step.
Class: Metabolism > Glycan biosynthesis and metabolism

UDP-ManNAc3NAcA biosynthesis, UDP-GlcNAc => UDP-ManNAc3NAcA (module M01035, complete in this genome)
(1) UDP-N-acetyl-alpha-D-glucosamine => UDP-N-acetyl-2-amino-2-deoxy-D-glucuronate. UDP-N-acetyl-alpha-D-glucosamine + 2 NAD+ + H2O <=> UDP-N-acetyl-2-amino-2-deoxy-D-glucuronate + 2 NADH + 2 H+ (R00421, EC 1.1.1.136). Catalysed by UDP-N-acetyl-D-glucosamine/UDP-N-acetyl-D-galactosamine dehydrogenase: wbpO (KUK_0935).
(2) UDP-N-acetyl-2-amino-2-deoxy-D-glucuronate => UDP-2-acetamido-2-deoxy-alpha-D-ribo-hex-3-uluronate. UDP-N-acetyl-2-amino-2-deoxy-D-glucuronate + NAD+ <=> UDP-2-acetamido-2-deoxy-alpha-D-ribo-hex-3-uluronate + NADH + H+ (R10140, EC 1.1.1.335). Catalysed by UDP-N-acetyl-2-amino-2-deoxyglucuronate dehydrogenase: KUK_0147.
(3) UDP-2-acetamido-2-deoxy-alpha-D-ribo-hex-3-uluronate => UDP-2-acetamido-3-amino-2,3-dideoxy-alpha-D-glucuronate. UDP-2-acetamido-2-deoxy-alpha-D-ribo-hex-3-uluronate + L-Glutamate <=> UDP-2-acetamido-3-amino-2,3-dideoxy-alpha-D-glucuronate + 2-Oxoglutarate (R10141, EC 2.6.1.98). Catalysed by UDP-2-acetamido-2-deoxy-ribo-hexuluronate aminotransferase: KUK_0144.
(4) UDP-2-acetamido-3-amino-2,3-dideoxy-alpha-D-glucuronate => UDP-2,3-diacetamido-2,3-dideoxy-alpha-D-glucuronate. Acetyl-CoA + UDP-2-acetamido-3-amino-2,3-dideoxy-alpha-D-glucuronate <=> CoA + UDP-2,3-diacetamido-2,3-dideoxy-alpha-D-glucuronate (R10100, EC 2.3.1.201). Catalysed by UDP-2-acetamido-3-amino-2,3-dideoxy-glucuronate N-acetyltransferase: KUK_0146.
(5) UDP-2,3-diacetamido-2,3-dideoxy-alpha-D-glucuronate <=> UDP-2,3-diacetamido-2,3-dideoxy-alpha-D-mannuronate (R09600, EC 5.1.3.23). Catalysed by UDP-GlcNAc3NAcA epimerase: KUK_0136.

Further reactions
* dTDP-glucose => dTDP-4-oxo-6-deoxy-D-glucose. dTDP-glucose <=> dTDP-4-oxo-6-deoxy-D-glucose + H2O (R06513, EC 4.2.1.46). Catalysed by dTDP-glucose 4,6-dehydratase: rfbB (KUK_1075).
* CDP-4-dehydro-6-deoxy-D-glucose => CDP-4-dehydro-3,6-dideoxy-D-glucose. CDP-4-dehydro-3,6-dideoxy-D-glucose + NAD+ + H2O <=> CDP-4-dehydro-6-deoxy-D-glucose + NADH + H+ (R03391, EC 1.17.1.1). Catalysed by CDP-4-dehydro-6-deoxyglucose reductase, E3: ascD (KUK_0496).
* CDP-4-dehydro-6-deoxy-D-glucose => CDP-4-dehydro-3,6-dideoxy-D-glucose. CDP-4-dehydro-3,6-dideoxy-D-glucose + NADP+ + H2O <=> CDP-4-dehydro-6-deoxy-D-glucose + NADPH + H+ (R03392, EC 1.17.1.1). Catalysed by CDP-4-dehydro-6-deoxyglucose reductase, E3: ascD.
* dTDP-4-dehydro-beta-L-rhamnose => dTDP-L-rhamnose. dTDP-L-rhamnose + NADP+ <=> dTDP-4-dehydro-beta-L-rhamnose + NADPH + H+ (R02777, EC 1.1.1.133). Catalysed by dTDP-4-dehydrorhamnose reductase: rmlD (KUK_0001).
* UDP-N-acetyl-D-galactosamine => UDP-N-acetyl-D-galactosaminuronic acid. UDP-N-acetyl-D-galactosamine + 2 NAD+ + H2O <=> UDP-N-acetyl-D-galactosaminuronic acid + 2 NADH + 2 H+ (R06894, EC 1.1.1.-). Catalysed by UDP-N-acetyl-D-glucosamine/UDP-N-acetyl-D-galactosamine dehydrogenase: wbpO.
* D-Glucose 1-phosphate <=> UDP-glucose. UTP + D-Glucose 1-phosphate <=> Diphosphate + UDP-glucose (R00289, EC 2.7.7.9). Catalysed by UTP--glucose-1-phosphate uridylyltransferase: gtaB (KUK_1350).
* N-Acetyl-alpha-D-glucosamine 1-phosphate => UDP-N-acetyl-alpha-D-glucosamine. UTP + N-Acetyl-alpha-D-glucosamine 1-phosphate <=> Diphosphate + UDP-N-acetyl-alpha-D-glucosamine (R00416, EC 2.7.7.23). Catalysed by bifunctional UDP-N-acetylglucosamine pyrophosphorylase / glucosamine-1-phosphate N-acetyltransferase: glmU (KUK_1077).

Modules complete in this genome
* CMP-KDO biosynthesis, ribulose-5P => CMP-KDO (M00063)
* UDP-ManNAc3NAcA biosynthesis, UDP-GlcNAc => UDP-ManNAc3NAcA (M01035)
